MapMan bin: Vesicle trafficking > post-Golgi trafficking > coat protein recruiting > ARF-GTPase activation > class II ARF-GAP protein
Species: Erigeron canadensis
Database: MapMan bin assignment (PLAZA 5.0)
Identifier: 22.3.2.3.2
Parent bin: Vesicle trafficking > post-Golgi trafficking > coat protein recruiting > ARF-GTPase activation

Genes assigned to this bin (8):
- ECA233G1913
- ECA234G0437
- ECA236G4604
- ECA238G2922
- ECA240G1797
- ECA246G2860
- ECA248G0576
- ECA248G0585
